One subsystem of Gut microbiome atlas model msp_1026, a genome-scale metabolic model of unclassified Alistipes (metagenomic species pangenome msp_1026): 13 reactions.
The model file names no subsystems; reactions are grouped by the subsystem or pathway that their identifiers have in BiGG, VMH, KEGG or MetaCyc, so a group may be only a fragment of its pathway.

- L-Arginine + H+ → CO2 + Agmatine in the cytosol. L-Arginine carboxy-lyase (EC 4.1.1.19), no gene assigned.
- H2O + Agmatine → Urea + Putrescine in the cytosol. Agmatine amidinohydrolase (EC 3.5.3.11), no gene assigned.
- Acetyl-CoA + Putrescine → CoA + H+ + N-Acetylputrescine in the cytosol. Acetyl-CoA:alkane-alpha,omega-diamine N-acetyltransferase (EC 2.3.1.57), no gene assigned.
- 2-Oxoglutarate + Putrescine ⇌ L-Glutamate + 4-Aminobutanal in the cytosol. putrescine:2-oxoglutarate aminotransferase (EC 2.6.1.29, 2.6.1.82), no gene assigned.
- H2O + NADP + 4-Aminobutanal → NADPH + 2 H+ + GABA in the cytosol. 4-Aminobutyraldehyde:NAD+ oxidoreductase (EC 1.2.1.3), no gene assigned.
- H2O + Homocarnosine ⇌ L-Histidine + GABA in the cytosol. alpha-Aminobutyryl histidine hydrolase (EC 3.4.13.3), no gene assigned.
- H2O + NAD + 4-Aminobutanal → NADH + 2 H+ + GABA in the cytosol. 4-aminobutanal:NAD+ 1-oxidoreductase (EC 1.2.1.19, 1.2.1.3), no gene assigned.
- H2O + Agmatine → NH3 + N-Carbamoylputrescine in the cytosol. Agmatine iminohydrolase (EC 3.5.3.12), no gene assigned.
- H2O + 2 H+ + N-Carbamoylputrescine → CO2 + NH3 + Putrescine in the cytosol. N-Carbamoylputrescine amidohydrolase (EC 3.5.1.53), no gene assigned.
- H2O + N-Acetylornithine → Acetate + Ornithine in the cytosol. N2-Acetyl-L-ornithine amidohydrolase (EC 3.5.1.14, 3.5.1.16), no gene assigned.
- NADP + Phosphate + 2-Acetamido-5-oxopentanoate ⇌ NADPH + n-acetylglutamyl-phosphate in the cytosol. N-Acetyl-L-glutamate-5-semialdehyde:NADP+ 5-oxidoreductase (EC 1.2.1.38), no gene assigned.
- H2O + NAD + N4-Acetylaminobutanal → NADH + 2 H+ + 4-Acetamidobutanoate in the cytosol. N4-Acetylaminobutanal:NAD+ oxidoreductase (EC 1.2.1.3), no gene assigned.
- Carbamoylphosphate + N2-Succinyl-L-ornithine ⇌ Phosphate + N-Succinyl-L-citrulline in the cytosol. carbamoyl-phosphate:N2-succinyl-L-ornithine carbamoyltransferase (EC 2.1.3.11), no gene assigned.

Subsystem: Arginine and proline metabolism